5-phospho-alpha-D-ribose 1-diphosphate biosynthesis in Cryobacterium melibiosiphilum

Class: Metabolic intermediate biosynthesis. Proteins placed by automatic annotation (unreviewed entries).

Sub-pathway: 5-phospho-alpha-D-ribose 1-diphosphate from D-ribose 5-phosphate (route I)
Step 1 of 1: ribose-phosphate diphosphokinase (EC 2.7.6.1). Genes: prs (D6T64_17320, A0A3A5MBK6)
  D-ribose 5-phosphate + ATP = 5-phospho-alpha-D-ribose 1-diphosphate + AMP + H(+) [RHEA:15609]
